Multi-process regulation > G-protein-dependent signalling > heterotrimeric G-protein complex
Sequoiadendron giganteum, MapMan bin assignment (PLAZA 5.0)

Identifier: 27.9.2
Parent bin: Multi-process regulation > G-protein-dependent signalling
Child terms with annotated genes: Multi-process regulation > G-protein-dependent signalling > heterotrimeric G-protein complex > canonical component alpha (GPA) (1); Multi-process regulation > G-protein-dependent signalling > heterotrimeric G-protein complex > non-canonical component alpha (XLG) (2); Multi-process regulation > G-protein-dependent signalling > heterotrimeric G-protein complex > component beta (1); Multi-process regulation > G-protein-dependent signalling > heterotrimeric G-protein complex > component gamma (4)

Multi-process regulation > G-protein-dependent signalling > heterotrimeric G-protein complex > canonical component alpha (GPA) (1):
SEGI_04284

Multi-process regulation > G-protein-dependent signalling > heterotrimeric G-protein complex > non-canonical component alpha (XLG) (2):
SEGI_18768, SEGI_24601

Multi-process regulation > G-protein-dependent signalling > heterotrimeric G-protein complex > component beta (1):
SEGI_34878

Multi-process regulation > G-protein-dependent signalling > heterotrimeric G-protein complex > component gamma (4):
SEGI_16021, SEGI_33452, SEGI_39295, SEGI_34897
